Tetrahydrofolate biosynthesis in Granulicella mallensis MP5ACTX8

Class: Cofactor biosynthesis. Proteins placed by automatic annotation (unreviewed entries).

Other members. Genes: AciX8_0042 (G8NXQ7)
